A KEGG organism pathway
Organism: Bos taurus (cow) (Eukaryotes > Animals > Mammals > Artiodactyla)
Derived from the reference map by orthology, which does not show that the pathway is active here.

Interactions and regulation (reference wiring, genes placed by orthology)
* Key: -> activation, -| inhibition, => induced expression, =| repressed expression, --- binding, -+- dissociation, ..> indirect effect, -/- lost interaction, ... state change.
* HHEX ..> PDX1
* PDX1 => NR5A2
* MNX1 ..> PDX1
* ONECUT1 => PDX1
* ONECUT1 => HNF1B; NEUROG3
* NEUROG3 => NKX2-2; PAX6; PAX4; NEUROD1
* NKX2-2 ..> NKX6-1
* HES1 -| NEUROG3
* FOXA2 => PDX1
* PDX1 => NKX6-1; HNF4A
* HNF4A => PKLR; SLC2A2
* MAFA => PDX1; INS
* PAX6 => PDX1; IAPP; GCK; INS
* HNF1A => HNF4A; HNF4G; FOXA3
* NKX2-2 => INS; GCK; IAPP
* NEUROD1 => INS; GCK; IAPP

Genes
* INS (280829): insulin preproprotein [K04526]
* HES1 (539547): transcription factor HES-1 [K06054]
* HNF4A (509200): hepatocyte nuclear factor 4-alpha [K07292]
* SLC2A2 (282357): solute carrier family 2, facilitated glucose transporter member 2 [K07593]
* PDX1 (538927): pancreas/duodenum homeobox protein 1 [K07594]
* MAFA (618421): transcription factor MafA [K07595]
* HHEX (539542): hematopoietically-expressed homeobox protein HHEX [K08024]
* MNX1 (789765): motor neuron and pancreas homeobox protein 1 [K08025]
* ONECUT1 (503584): hepatocyte nuclear factor 6 [K08026]
* NR5A2 (541305): nuclear receptor subfamily 5 group A member 2 [K08027]
* NEUROG3 (540130): neurogenin-3 [K08028]
* NKX2-2 (531695): homeobox protein Nkx-2.2 [K08029]
* NKX6-1 (616211): homeobox protein Nkx-6.1 [K08030]
* PAX6 (286857): paired box protein Pax-6 [K08031]
* PAX4 (526172): LOW QUALITY PROTEIN: paired box protein Pax-4 [K08032]
* NEUROD1 (539487): neurogenic differentiation factor 1 [K08033]
* HNF1B (503581): hepatocyte nuclear factor 1-beta [K08034]
* FOXA2 (101906272): hepatocyte nuclear factor 3-beta [K08035]
* HNF1A (503578): hepatocyte nuclear factor 1-alpha [K08036]
* HNF4G (404168): hepatocyte nuclear factor 4-gamma isoform 2 [K08037]
* FOXA3 (503622): hepatocyte nuclear factor 3-gamma [K08038]
* IAPP (100138011): islet amyloid polypeptide precursor [K08039]
* BHLHA15 (100848337): class A basic helix-loop-helix protein 15 [K08040]
* PKLR (539579): pyruvate kinase PKLR [K12406; EC 2.7.1.40]
* GCK (616576): hexokinase-4 [K12407; EC 2.7.1.2]
* RFX6 (524074): DNA-binding protein RFX6 isoform X3 [K19521]

Name of this pathway: Maturity onset diabetes of the young - Bos taurus (cow)
KEGG pathway bta04950
Class: Human Diseases > Endocrine and metabolic disease

About 2-5% of type II diabetic patients suffer from a monogenic disease with autosomal dominant inheritance. This monogenic form of type II diabetes is called maturity onset diabetes of the young (MODY). We now know that MODY is caused by heterozygous mutations in at least five genes encoding transcription factors: HNF4alpha (MODY1), HNF1alpha (MODY3), PDX1 (MODY4), HNF1beta (MODY5) and NEUROD1 (MODY6). MODY2, which is so far the only subtype not related to a transcription factor, is caused by mutations in the glucokinase gene. Mutations of MODY transcription factor genes lead to abnormal expression of genes involved in pancreatic islet development and metabolism.
